Organism: Candidatus Endolissoclinum faulkneri L5. Proteins placed by automatic annotation (unreviewed entries).

Sub-pathway: pyridoxine 5'-phosphate from D-erythrose 4-phosphate
Step 4 of 5: 4-hydroxythreonine-4-phosphate dehydrogenase (EC 1.1.1.262). Genes: pdxA (P856_517, V9TS67)
  4-(phosphooxy)-L-threonine + NAD(+) = 3-amino-2-oxopropyl phosphate + CO2 + NADH [RHEA:32275]
Step 5 of 5: pyridoxine 5'-phosphate synthase (EC 2.6.99.2). Genes: pdxJ (P856_29, V9TVE0)
  3-amino-2-oxopropyl phosphate + 1-deoxy-D-xylulose 5-phosphate = pyridoxine 5'-phosphate + phosphate + 2 H2O + H(+) [RHEA:15265]

Pathway: pyridoxine 5'-phosphate biosynthesis (cofactor biosynthesis) in Candidatus Endolissoclinum faulkneri L5.
